Organism: Pararhodospirillum oryzae. Proteins placed by automatic annotation (unreviewed entries).

Sub-pathway: L-cysteine from L-serine
Step 1 of 2: serine O-acetyltransferase (EC 2.3.1.30). Genes: ROR02_27510 (A0A512HB61)
  L-serine + acetyl-CoA = O-acetyl-L-serine + CoA [RHEA:24560]

Pathway: L-cysteine biosynthesis (amino-acid biosynthesis) in Pararhodospirillum oryzae.
